Vitamin digestion and absorption - Fusarium verticillioides
KEGG pathway fvr04977
Organism: Fusarium verticillioides (Eukaryotes > Fungi > Ascomycetes > Sordariomycetes)
Genes are placed on KEGG's reference pathway by orthology. The organism may not use every step.
Class: Organismal Systems > Digestive system

Vitamins are a diverse and chemically unrelated group of organic substances that share a common feature of being essential for normal health and well-being. They catalyze numerous biochemical reactions. Because humans and other mammals cannot synthesize these compounds (except for some synthesis of niacin), they must obtain them from exogenous sources via intestinal absorption. Vitamins are classified based on their solubility in water or fat. Most of the water-soluble vitamins are transported across the small intestinal membrane by carrier-mediated mechanisms, but vitamin B12, cobalamin, is transported by a receptor-mediated mechanism. Intestinal absorption of fat-soluble vitamins requires all of the processes needed for fat absorption. After digestion, these vitamins and the products of pancreatic hydrolysis of triglycerides (TG) are emulsified by bile salts to form mixed micelles which are taken up by intestinal enterocytes and incorporated into chylomicrons (CM). CM are then secreted into the lymphatic system, and finally moves into the plasma.

Genes
- FVEG_03582: hypothetical protein [K14617]
- FVEG_01831: hypothetical protein [K05665; EC 7.6.2.3]
